neoxanthin biosynthesis

Organism: Prunus persica
Source: PpersicaCyc enzyme list, placed on PMN pathways by enzyme name (computationally predicted pathway/genome database)

Identifier: PWY-6809
Pathway class: C40 Carotenoid Biosynthesis
Linked pathways: violaxanthin -> violaxanthin, antheraxanthin and zeaxanthin interconversion
Expected taxonomic range: Viridiplantae
References: PMID 11029576, 11094161

Summary (from the reference record of this pathway):
Neoxanthin is an allenic xanthophyll recognized as the last product of carotenoid synthesis in green plants [PMID 11029576]. Neoxanthin is believed to play two key roles: i) it is a part of the light-harvesting complex (LHC) ii) it is a precursor to the plant growth hormone abscisic acid (ABA) [PMID 11094161]. Loss of neoxanthin in parasitic plants like Cuscuta, and its impact on LHC, is under investigations [PMID 14610095]. Neoxanthin synthase catalyzes the conversion of the di-epoxidated precursor violaxanthin into trans-neoxanthin. The enzyme has been isolated from Solanum tuberosum (potato) and Solanum lycopersicum (tomato)" [PMID 11029576].

Steps:
1. violaxanthin => trans-neoxanthin (EC 5.3.99.9; RXN1F-155)
   enzyme: neoxanthin synthase, encoded by Prupe.5G053500, Prupe.3G157500
2. trans-neoxanthin => 9'-cis-neoxanthin (EC 5.2.1; RXN-8074)
   no enzyme is linked to this step in the database

Genes (2): Prupe.5G053500, Prupe.3G157500
